Organism: Oryza rufipogon

Inferred computationally, by protein orthology, from the curated rice pathway; names of forms and residue numbers follow that pathway's proteins.

Steps, following the curated links (steps without a link are placed after those that make their inputs):

Step 1. Glutaminase
Inputs: L-Gln + H2O
Outputs: L-Glu + NH3
Location: cytosol
Catalyst: glutaminase, glutaminase activity (EC 3.5.1.2)
Where:
  L-Gln = L-glutamine zwitterion
  L-Glu = L-glutamate(1-)
  glutaminase = any of ORUFI02G31240, ORUFI06G10610
Next: step 2

Step 2. glutamate 5-kinase
Inputs: L-Glu + ATP
Outputs: L-glutamate-5-phosphate + ADP
Location: cytosol
Catalyst: ORUFI05G20150, glutamate 5-kinase activity (EC 2.7.2.11)
Where:
  L-glutamate-5-phosphate = L-gamma-glutamyl phosphate
Next: step 3

Step 3. glutamate-5-semialdehyde dehydrogenase
Inputs: L-glutamate-5-phosphate + NADPH + H+
Outputs: L-Glu5S + Pi + NADP+
Location: cytosol
Catalyst: ORUFI05G20150, glutamate-5-semialdehyde dehydrogenase (NADP+) activity (EC 1.2.1.41)
Where:
  L-Glu5S = L-glutamic 5-semialdehyde zwitterion
Next: step 5
Leads on, in another pathway, to: ornithine aminotransferase

Step 4. arginase
Inputs: L-Arg + H2O
Outputs: L-Orn + Urea
Location: cytosol
Catalyst: ORUFI04G00340, arginase activity (EC 3.5.3.1)
Where:
  L-Arg = L-argininium(1+)
  L-Orn = L-ornithinium(1+)
Next: step 5, step 6
Leads on, in another pathway, to: ornithine carbamoyltransferase; ornithine aminotransferase; Conversion of L-Ornithine to L-citrulline

Step 5. ornithine aminotransferase (L-glutamate-5-semialdehyde to L-ornithine)
Inputs: L-Glu + L-Glu5S
Outputs: L-Orn + 2OG
Location: cytosol
Where:
  2OG = 2-oxoglutarate(2-)
Follows, from another pathway: ornithine carbamoyltransferase

Step 6. ornithine carbamoyltransferase (L-ornithine to L-citrulline)
Inputs: L-Orn + CAP
Outputs: L-Cit + Pi
Location: cytosol
Where:
  CAP = carbamoyl phosphate(2-)
  L-Cit = L-citrulline zwitterion
Follows, from another pathway: Synthesis of L-Ornithine catalyzed by acetyltransferase; Synthesis of L-Ornithine catalyzed by deacetylase; ornithine aminotransferase

Step 7. Proline dehydrogenase
Inputs: FAD + L-Pro
Outputs: FADH2 + 1PYR-5COOH
Location: mitochondrial matrix
Catalyst: ORUFI10G19020, proline dehydrogenase activity (EC 1.5.5.2)
Where:
  L-Pro = L-proline zwitterion
  1PYR-5COOH = (S)-1-pyrroline-5-carboxylate
Leads on, in another pathway, to: 1-pyrroline-5-carboxylate dehydrogenase

Genes (5): ORUFI02G31240, ORUFI04G00340, ORUFI05G20150, ORUFI06G10610, ORUFI10G19020

These steps make up the pathway: Citrulline biosynthesis
Plant Reactome R-ORU-1119495; GO: L-citrulline biosynthetic process (GO:0019240)

Part of: Amino acid biosynthesis